A KEGG organism pathway
Organism: Psilocybe cubensis (magic mushroom) (Eukaryotes > Fungi > Basidiomycetes > Agaricomycetes)
The steps and any description are KEGG's general ones. This genome's genes are matched to them by orthology.
Only part of this genome's gene assignments is listed here.

[Reaction sequence 1 (genes listed for only part of it)]
(1) Palmitoyl-CoA => trans-Hexadec-2-enoyl-CoA. Palmitoyl-CoA + FAD <=> trans-Hexadec-2-enoyl-CoA + FADH2 (R01279, EC 1.3.8.7). Catalysed by acyl-CoA dehydrogenase: JR316_0004712.
(2) trans-Hexadec-2-enoyl-CoA <=> (S)-3-Hydroxyhexadecanoyl-CoA. (S)-3-Hydroxyhexadecanoyl-CoA <=> trans-Hexadec-2-enoyl-CoA + H2O (R04738, EC 4.2.1.17). Catalysed by enoyl-CoA hydratase: JR316_0002136.
(3) (S)-3-Hydroxyhexadecanoyl-CoA <=> 3-Oxopalmitoyl-CoA. Reaction R04737.
(4) 3-Oxopalmitoyl-CoA <=> Tetradecanoyl-CoA + Acetyl-CoA. Tetradecanoyl-CoA + Acetyl-CoA <=> CoA + 3-Oxopalmitoyl-CoA (R03991, EC 2.3.1.16). Catalysed by acetyl-CoA acyltransferase 1: JR316_0008480, JR316_0008519.
(5) Tetradecanoyl-CoA => trans-Tetradec-2-enoyl-CoA. Tetradecanoyl-CoA + FAD <=> trans-Tetradec-2-enoyl-CoA + FADH2 (R03990, EC 1.3.8.7). Catalysed by acyl-CoA dehydrogenase: JR316_0004712.
(6) trans-Tetradec-2-enoyl-CoA <=> (S)-3-Hydroxytetradecanoyl-CoA. (S)-3-Hydroxytetradecanoyl-CoA <=> trans-Tetradec-2-enoyl-CoA + H2O (R04740, EC 4.2.1.17). Catalysed by enoyl-CoA hydratase: JR316_0002136.
(7) (S)-3-Hydroxytetradecanoyl-CoA <=> 3-Oxotetradecanoyl-CoA. Reaction R04739.
(8) 3-Oxotetradecanoyl-CoA <=> Lauroyl-CoA + Acetyl-CoA. Lauroyl-CoA + Acetyl-CoA <=> CoA + 3-Oxotetradecanoyl-CoA (R03858, EC 2.3.1.16). Catalysed by acetyl-CoA acyltransferase 1: JR316_0008480, JR316_0008519.
(9) Lauroyl-CoA => 2-trans-Dodecenoyl-CoA. Lauroyl-CoA + FAD <=> 2-trans-Dodecenoyl-CoA + FADH2 (R03857, EC 1.3.8.7). Catalysed by acyl-CoA dehydrogenase: JR316_0004712.
(10) 2-trans-Dodecenoyl-CoA <=> (S)-3-Hydroxydodecanoyl-CoA. (S)-3-Hydroxydodecanoyl-CoA <=> 2-trans-Dodecenoyl-CoA + H2O (R04170, EC 4.2.1.17). Catalysed by enoyl-CoA hydratase: JR316_0002136.
(11) (S)-3-Hydroxydodecanoyl-CoA <=> 3-Oxododecanoyl-CoA. Reaction R04741.
(12) 3-Oxododecanoyl-CoA <=> Decanoyl-CoA + Acetyl-CoA. Decanoyl-CoA + Acetyl-CoA <=> CoA + 3-Oxododecanoyl-CoA (R04742, EC 2.3.1.16). Catalysed by acetyl-CoA acyltransferase 1: JR316_0008480, JR316_0008519.
(13) Decanoyl-CoA => trans-Dec-2-enoyl-CoA. Decanoyl-CoA + FAD <=> trans-Dec-2-enoyl-CoA + FADH2 (R04754, EC 1.3.8.7). Catalysed by acyl-CoA dehydrogenase: JR316_0004712.
(14) trans-Dec-2-enoyl-CoA <=> (S)-Hydroxydecanoyl-CoA. (S)-Hydroxydecanoyl-CoA <=> trans-Dec-2-enoyl-CoA + H2O (R04744, EC 4.2.1.17). Catalysed by enoyl-CoA hydratase: JR316_0002136.
(15) (S)-Hydroxydecanoyl-CoA <=> 3-Oxodecanoyl-CoA. Reaction R04743.
(16) 3-Oxodecanoyl-CoA <=> Octanoyl-CoA + Acetyl-CoA. Octanoyl-CoA + Acetyl-CoA <=> CoA + 3-Oxodecanoyl-CoA (R03778, EC 2.3.1.16). Catalysed by acetyl-CoA acyltransferase 1: JR316_0008480, JR316_0008519.
(17) Octanoyl-CoA => trans-Oct-2-enoyl-CoA. Octanoyl-CoA + FAD <=> trans-Oct-2-enoyl-CoA + FADH2 (R03777, EC 1.3.8.7). Catalysed by acyl-CoA dehydrogenase: JR316_0004712.
(18) trans-Oct-2-enoyl-CoA <=> (S)-3-Hydroxyoctanoyl-CoA. (S)-3-Hydroxyoctanoyl-CoA <=> trans-Oct-2-enoyl-CoA + H2O (R04746, EC 4.2.1.17). Catalysed by enoyl-CoA hydratase: JR316_0002136.
(19) (S)-3-Hydroxyoctanoyl-CoA <=> 3-Oxooctanoyl-CoA. Reaction R04745.
(20) 3-Oxooctanoyl-CoA <=> Hexanoyl-CoA + Acetyl-CoA. Hexanoyl-CoA + Acetyl-CoA <=> CoA + 3-Oxooctanoyl-CoA (R04747, EC 2.3.1.16). Catalysed by acetyl-CoA acyltransferase 1: JR316_0008480, JR316_0008519.
(21) Hexanoyl-CoA => trans-Hex-2-enoyl-CoA. Hexanoyl-CoA + FAD <=> trans-Hex-2-enoyl-CoA + FADH2 (R04751, EC 1.3.8.5, 1.3.8.7). Catalysed by acyl-CoA dehydrogenase: JR316_0004712; short-chain 2-methylacyl-CoA dehydrogenase: JR316_0005128.
(22) trans-Hex-2-enoyl-CoA <=> (S)-Hydroxyhexanoyl-CoA. (S)-Hydroxyhexanoyl-CoA <=> trans-Hex-2-enoyl-CoA + H2O (R04749, EC 4.2.1.17). Catalysed by enoyl-CoA hydratase: JR316_0002136.
(23) (S)-Hydroxyhexanoyl-CoA <=> 3-Oxohexanoyl-CoA. Reaction R04748.
(24) 3-Oxohexanoyl-CoA <=> Butanoyl-CoA + Acetyl-CoA. Acetyl-CoA + Butanoyl-CoA <=> CoA + 3-Oxohexanoyl-CoA (R01177, EC 2.3.1.16, 2.3.1.9). Catalysed by acetyl-CoA C-acetyltransferase: JR316_0005014; acetyl-CoA acyltransferase 1: JR316_0008480, JR316_0008519.
(25) Butanoyl-CoA => Crotonoyl-CoA. Butanoyl-CoA + FAD <=> FADH2 + Crotonoyl-CoA (R01175, EC 1.3.8.7). Catalysed by acyl-CoA dehydrogenase: JR316_0004712; short-chain 2-methylacyl-CoA dehydrogenase: JR316_0005128.
(26) Crotonoyl-CoA <=> (S)-3-Hydroxybutanoyl-CoA. (S)-3-Hydroxybutanoyl-CoA <=> Crotonoyl-CoA + H2O (R03026, EC 4.2.1.17). Catalysed by enoyl-CoA hydratase: JR316_0002136.
(27) (S)-3-Hydroxybutanoyl-CoA <=> Acetoacetyl-CoA. Reaction R01975.
(28) Acetoacetyl-CoA <=> Acetyl-CoA. 2 Acetyl-CoA <=> CoA + Acetoacetyl-CoA (R00238, EC 2.3.1.16, 2.3.1.9). Catalysed by acetyl-CoA C-acetyltransferase: JR316_0005014; acetyl-CoA acyltransferase 1: JR316_0008480, JR316_0008519.

[Further reactions]
Hexadecanoic acid <=> Palmitoyl-CoA. ATP + Hexadecanoic acid + CoA <=> AMP + Palmitoyl-CoA + Diphosphate (R01280, EC 6.2.1.3). Catalysed by long-chain-fatty-acid---CoA ligase: JR316_0002946, JR316_0003634, JR316_0010340, JR316_0010719, JR316_0010720.
Glutaryl-CoA => Crotonoyl-CoA. Glutaryl-CoA + FAD <=> FADH2 + Crotonoyl-CoA + CO2 (R02487, EC 1.3.8.6). Catalysed by glutaryl-CoA dehydrogenase: JR316_0002409.
cis,cis-3,6-Dodecadienoyl-CoA <=> trans,cis-Lauro-2,6-dienoyl-CoA (R04756, EC 5.3.3.8). Catalysed by Delta3-Delta2-enoyl-CoA isomerase: JR316_0011564.
Primary alcohol <=> Aldehyde. Primary alcohol + NAD+ <=> Aldehyde + NADH + H+ (R00623, EC 1.1.1.1). Catalysed by S-(hydroxymethyl)glutathione dehydrogenase / alcohol dehydrogenase: JR316_0004541; alcohol dehydrogenase, propanol-preferring: JR316_0008859.
Aldehyde <=> Fatty acid. Aldehyde + NAD+ + H2O <=> Fatty acid + NADH + H+ (R00631, EC 1.2.1.3). Catalysed by aldehyde dehydrogenase (NAD+): JR316_0000075, JR316_0005026, JR316_0006509, JR316_0007701, JR316_0007750, JR316_0007751, JR316_0008679, JR316_0011302, JR316_0011306.

Name of this pathway: Fatty acid degradation - Psilocybe cubensis (magic mushroom)
KEGG pathway pcub00071
Class: Metabolism > Lipid metabolism

[Modules complete in this genome]
beta-Oxidation, acyl-CoA synthesis (M00086)
